Secondary metabolism > terpenoids > cycloartenol biosynthesis
Solanum tuberosum, MapMan bin assignment (PLAZA 5.0)

Identifier: 9.1.5
Parent bin: Secondary metabolism > terpenoids
Child terms with annotated genes: Secondary metabolism > terpenoids > cycloartenol biosynthesis > squalene synthase (2); Secondary metabolism > terpenoids > cycloartenol biosynthesis > squalene epoxidase (3); Secondary metabolism > terpenoids > cycloartenol biosynthesis > cycloartenol synthase (1)

Secondary metabolism > terpenoids > cycloartenol biosynthesis > squalene synthase (2):
LOC102582345, LOC102582647

Secondary metabolism > terpenoids > cycloartenol biosynthesis > squalene epoxidase (3):
PGSC0003DMG400005105 LOC102579136 PGSC0003DMG400003324

Secondary metabolism > terpenoids > cycloartenol biosynthesis > cycloartenol synthase (1):
- PGSC0003DMG400028702
